Pantothenate and CoA biosynthesis in Oryza sativa subsp. japonica
Subsystem of Path2Models BMID000000142467, a genome-scale metabolic model of Oryza sativa subsp. japonica. It holds 19 reactions and 29 genes.
The model assigns no subsystems; reactions are grouped by the KEGG pathway of their KEGG reaction, so a group may be only a fragment of its pathway. Arrows are two-way because the pipeline did not curate directions.

1. 5,6-Dihydrouracil amidohydrolase, EC 3.5.2.2
   H2O + 5,6-dihydrouracil <=> H(+) + N-carbamoyl-beta-alaninate  (intracellular)
   Genes: Os01t0807900_01

2. pyruvate:pyruvate acetaldehydetransferase (decarboxylating), EC 2.2.1.6, 4.1.3.18
   H(+) + 2 pyruvate <=> CO(2) + 2-acetyllactate  (intracellular)
   Genes: Os02t0608600_01 or Os04t0389800_01

3. 2,3-Dihydroxy-3-methylbutanoate:NADP+ oxidoreductase (isomerizing), EC 1.1.1.86
   H(+) + 2-acetyllactate + NADPH <=> NADP(+) + 2,3-dihydroxy-3-methylbutanoate  (intracellular)
   Genes: Os01t0652600_01 or Os05t0573700_01

4. 2,3-Dihydroxy-3-methylbutanoate hydro-lyase, EC 4.2.1.9
   2,3-dihydroxy-3-methylbutanoate <=> H2O + 3-methyl-2-oxobutanoate  (intracellular)
   Genes: Os08t0559600_01

5. L-Valine:2-oxoglutarate aminotransferase, EC 2.6.1.42, 2.6.1.6
   3-methyl-2-oxobutanoate + L-glutamate <=> L-valine zwitterion + 2-oxoglutarate  (intracellular)
   Genes: Os02t0273100_01 or Os03t0106400_01 or Os03t0231600_01 or Os04t0559400_01 or Os05t0244700_01 or Os05t0558400_01

6. 5,10-Methylenetetrahydrofolate:3-methyl-2-oxobutanoate hydroxymethyltransferase, EC 2.1.2.11
   (6R)-5,10-methylenetetrahydrofolate + H2O + 3-methyl-2-oxobutanoate <=> (6S)-5,6,7,8-tetrahydrofolate + 2-dehydropantoate  (intracellular)
   Genes: Os01t0225400_01 or Os01t0225500_00

7. L-aspartate 1-carboxy-lyase (beta-alanine-forming), EC 4.1.1.11, 4.1.1.15
   H(+) + L-aspartate(1-) <=> CO(2) + beta-alanine zwitterion  (intracellular)
   Genes: Os03t0236200_01 or Os03t0720300_01 or Os04t0447400_01 or Os04t0447800_01 or Os08t0465800_01

8. (R)-Pantoate:beta-alanine ligase (AMP-forming), EC 6.3.2.1
   H(+) + diphosphate(3-) + AMP + (R)-pantothenate <=> beta-alanine zwitterion + ATP + (R)-pantoate  (intracellular)
   Genes: Os03t0851800_01

9. Pantothenate amidohydrolase, EC 3.5.1.22
   H2O + (R)-pantothenate <=> beta-alanine zwitterion + (R)-pantoate  (intracellular)
   Genes: Os03t0851800_01

10. N-[(R)-4'-Phosphopantothenoyl]-L-cysteine carboxy-lyase, EC 4.1.1.36
   H(+) + N-[(R)-4-phosphonatopantothenoyl]-L-cysteinate <=> CO(2) + D-pantetheine 4'-phosphate  (intracellular)
   Genes: Os06t0199500_01

11. ATP:pantothenate 4'-phosphotransferase, EC 2.7.1.33, 2.7.1.34
   H(+) + D-pantetheine 4'-phosphate + ADP <=> pantetheine + ATP  (intracellular)
   Genes: Os09t0533100_01

12. ATP:pantetheine-4'-phosphate adenylyltransferase, EC 2.7.7.3
   H(+) + ATP + D-pantetheine 4'-phosphate <=> diphosphate(3-) + 3'-dephospho-CoA(2-)  (intracellular)
   Genes: Os07t0179400_01

13. ATP:dephospho-CoA 3'-phosphotransferase, EC 2.7.1.24
   H(+) + CoA + ADP <=> ATP + 3'-dephospho-CoA(2-)  (intracellular)
   Genes: Os01t0360600_01

14. Dephospho-CoA nucleotidohydrolase, EC 3.6.1.9
   H2O + 3'-dephospho-CoA(2-) <=> 2 H(+) + AMP + D-pantetheine 4'-phosphate  (intracellular)
   Genes: Os07t0179400_01

15. (R)-4'-Phosphopantothenate:L-cysteine ligase, EC 6.3.2.5
   H(+) + diphosphate(3-) + AMP + N-[(R)-4-phosphonatopantothenoyl]-L-cysteinate <=> ATP + (R)-4'-phosphopantothenate + L-cysteine zwitterion  (intracellular)
   Genes: Os02t0575200_01 or Os08t0176100_01

16. (R)-4'-Phosphopantothenate:L-cysteine ligase, EC 6.3.2.5
   (R)-4'-phosphopantothenate + L-cysteine zwitterion + CTP(3-) <=> H(+) + diphosphate(3-) + CMP + N-[(R)-4-phosphonatopantothenoyl]-L-cysteinate  (intracellular)
   Genes: Os02t0575200_01 or Os08t0176100_01

17. ATP:pantothenate 4'-phosphotransferase, EC 2.7.1.33
   H(+) + N-[(R)-4-phosphonatopantothenoyl]-L-cysteinate + ADP <=> ATP + N-[(R)-pantothenoyl]-L-cysteinate  (intracellular)
   Genes: Os09t0533100_01

18. ATP:pantothenate 4'-phosphotransferase, EC 2.7.1.33
   H(+) + (R)-4'-phosphopantothenate + ADP <=> ATP + (R)-pantothenate  (intracellular)
   Genes: Os09t0533100_01

19. CoA:apo-[acyl-carrier-protein] pantetheinephosphotransferase, EC 2.7.8.-, 2.7.8.7
   CoA + apo-[acyl-carrier protein] <=> adenosine 3',5'-bisphosphate + holo-[acyl-carrier protein]  (intracellular)
   Genes: Os08t0243100_01 or Os11t0136500_00 or Os12t0133400_01

Genes: Os01t0807900_01, Os02t0273100_01, Os03t0106400_01, Os03t0231600_01, Os04t0559400_01, Os05t0244700_01, Os05t0558400_01, Os08t0559600_01, Os02t0608600_01, Os04t0389800_01, Os03t0851800_01, Os03t0236200_01, Os03t0720300_01, Os04t0447400_01, Os04t0447800_01, Os08t0465800_01, Os01t0360600_01, Os09t0533100_01, Os06t0199500_01, Os02t0575200_01, Os08t0176100_01, Os01t0225400_01, Os01t0225500_00, Os01t0652600_01, Os05t0573700_01, Os07t0179400_01, Os08t0243100_01, Os11t0136500_00, Os12t0133400_01